Tetrahydrofolylpolyglutamate biosynthesis in Temnothorax longispinosus

Class: Cofactor biosynthesis. Proteins placed by automatic annotation (unreviewed entries).

Member: tetrahydrofolate synthase (EC 6.3.2.17). Genes: DBV15_08457 (A0A4V3SCJ5)
  (6S)-5,6,7,8-tetrahydrofolyl-(gamma-L-Glu)(n) + L-glutamate + ATP = (6S)-5,6,7,8-tetrahydrofolyl-(gamma-L-Glu)(n+1) + ADP + phosphate + H(+) [RHEA:10580]
